A KEGG organism pathway
Organism: Gemmatimonas aurantiaca (Prokaryotes > Bacteria > Gemmatimonadota > Gemmatimonas)
Genes are placed on KEGG's reference pathway by orthology. The organism may not use every step.

Reactions
- L-Asparagine => L-Aspartate. L-Asparagine + H2O <=> L-Aspartate + Ammonia (R00485, EC 3.5.1.1). Catalysed by L-asparaginase: GAU_2331.
- 3-Cyano-L-alanine => gamma-Glutamyl-beta-cyanoalanine. 3-Cyano-L-alanine + L-Glutamate <=> gamma-Glutamyl-beta-cyanoalanine + H2O (R03970, EC 2.3.2.2). Catalysed by gamma-glutamyltranspeptidase / glutathione hydrolase: ggt (GAU_0933), ggt (GAU_2335).
- 3-Aminopropiononitrile => gamma-Glutamyl-beta-aminopropiononitrile. 3-Aminopropiononitrile + L-Glutamate <=> gamma-Glutamyl-beta-aminopropiononitrile + H2O (R03971, EC 2.3.2.2). Catalysed by gamma-glutamyltranspeptidase / glutathione hydrolase: ggt.
- Dhurrin => (S)-4-Hydroxymandelonitrile. Dhurrin + H2O <=> (S)-4-Hydroxymandelonitrile + beta-D-Glucose (R10035, EC 3.2.1.21). Catalysed by beta-glucosidase: GAU_0937.
- Glycine <=> L-Serine. 5,10-Methylenetetrahydrofolate + Glycine + H2O <=> Tetrahydrofolate + L-Serine (R00945, EC 2.1.2.1). Catalysed by glycine hydroxymethyltransferase: glyA (GAU_1295).
- Prunasin => Mandelonitrile. Prunasin + H2O <=> Mandelonitrile + D-Glucose (R02558, EC 3.2.1.21). Catalysed by beta-glucosidase: GAU_0937.
- Amygdalin => Prunasin. Prunasin + D-Glucose <=> Amygdalin + H2O (R02985, EC 3.2.1.21). Catalysed by beta-glucosidase: GAU_0937.
- Lotaustralin => (2R)-2-Hydroxy-2-methylbutanenitrile. Lotaustralin + H2O <=> (2R)-2-Hydroxy-2-methylbutanenitrile + beta-D-Glucose (R10039, EC 3.2.1.21). Catalysed by beta-glucosidase: GAU_0937.
- Linamarin => Acetone cyanohydrin. Linamarin + H2O <=> Acetone cyanohydrin + beta-D-Glucose (R10040, EC 3.2.1.21). Catalysed by beta-glucosidase: GAU_0937.

The pathway described above: Cyanoamino acid metabolism - Gemmatimonas aurantiaca
KEGG pathway gau00460
Class: Metabolism > Metabolism of other amino acids
